# Taurine and hypotaurine metabolism - Ruficoccus sp. ZRK36
KEGG pathway rufi00430
Organism: Ruficoccus sp. ZRK36 (Prokaryotes > Bacteria > Verrucomicrobiota > Ruficoccus)
The steps and any description are KEGG's general ones. This genome's genes are matched to them by orthology.
Only part of this genome's gene assignments is listed here.
Class: Metabolism > Metabolism of other amino acids

[Phosphate acetyltransferase-acetate kinase pathway, acetyl-CoA => acetate (module M00579, complete in this genome)]
(1) Acetyl-CoA <=> Acetyl phosphate. Acetyl-CoA + Orthophosphate <=> CoA + Acetyl phosphate (R00230, EC 2.3.1.8). Catalysed by phosphate acetyltransferase: K0V07_00810; putative phosphotransacetylase: K0V07_15125.
(2) Acetyl phosphate <=> Acetate. ATP + Acetate <=> ADP + Acetyl phosphate (R00315, EC 2.7.2.1). Catalysed by acetate kinase: K0V07_15110.

[Further reactions]
L-Cysteate => Taurine. L-Cysteate <=> Taurine + CO2 (R01682, EC 4.1.1.15). Catalysed by glutamate decarboxylase: K0V07_01955.
3-Sulfino-L-alanine => Hypotaurine. 3-Sulfino-L-alanine <=> Hypotaurine + CO2 (R02466, EC 4.1.1.15). Catalysed by glutamate decarboxylase: K0V07_01955.

[Modules complete in this genome]
Phosphate acetyltransferase-acetate kinase pathway, acetyl-CoA => acetate (M00579)
